Beta oxidation of lauroyl-CoA to decanoyl-CoA-CoA

Organism: Mus musculus
Source: Reactome R-MMU-77310; GO: fatty acid beta-oxidation (GO:0006635)

Inferred computationally, by protein orthology, from the curated human pathway; names of forms and residue numbers follow that pathway's proteins.

Parent pathway: mitochondrial fatty acid beta-oxidation of saturated fatty acids

Steps in order:

Reaction 1: lauroyl-CoA+FAD => 2-trans-Dodecenoyl-CoA+FADH2
Reaction: FAD + H+ + LAU-CoA => 2-trans-Dodecenoyl-CoA + FADH2
Location: mitochondrial matrix
Catalyst: ACADL tetramer, acyl-CoA dehydrogenase activity (EC 1.3.99.3)
Where:
  LAU-CoA = lauroyl-CoA(4-)
  2-trans-Dodecenoyl-CoA = trans-dodec-2-enoyl-CoA(4-)
  ACADL tetramer = complex of 4 ACADL
Evidence (PubMed): 13295225, 1540149
Follows, from another pathway: 3-Oxotetradecanoyl-CoA+CoA-SH => Lauroyl-CoA + acetyl-CoA (in Beta oxidation of myristoyl-CoA to lauroyl-CoA)
Next: step 2
Leads on, in another pathway, to: Reducing equivalents from beta-oxidation of fatty acids transfer to ETF (in Respiratory electron transport)

Reaction 2: 2E)-dodecenoyl-CoA + H2O => (3S)-3-hydroxydodecanoyl-CoA
Reaction: 2-trans-Dodecenoyl-CoA + H2O => (S)-3-hydroxylauroyl-CoA
Location: mitochondrial matrix
Catalyst: ECHS1 hexamer, enoyl-CoA hydratase activity (active unit: ECHS1) (EC 4.2.1.17)
Where:
  ECHS1 hexamer = complex of 6 ECHS1
Evidence (PubMed): 13295248
Next: step 3

Reaction 3: (S)-3-Hydroxydodecanoyl-CoA+NAD => 3-Oxododecanoyl-CoA+NADH+H
Reaction: NAD + (S)-3-hydroxylauroyl-CoA => H+ + 3-oxolauroyl-CoA + NADH
Location: mitochondrial matrix
Catalyst: HADH dimer, (3S)-3-hydroxyacyl-CoA dehydrogenase (NAD+) activity (EC 1.1.1.35)
Where:
  HADH dimer = complex of 2 HADH
Evidence (PubMed): 8687463
Next: step 4
Leads on, in another pathway, to: NADH enters the respiratory chain at Complex I (in Respiratory electron transport)

Reaction 4: 3-oxododecanoyl-CoA + CoA => decanoyl-CoA + acetyl-CoA
Reaction: 3-oxolauroyl-CoA + CoA => DEC-CoA + Ac-CoA
Location: mitochondrial matrix
Catalyst: Trifunctional Protein, acetyl-CoA C-acyltransferase activity (EC 2.3.1.16)
Where:
  CoA = coenzyme A(4-)
  DEC-CoA = decanoyl-CoA(4-)
  Ac-CoA = acetyl-CoA(4-)
  Trifunctional Protein = complex of 2 HADHB, 2 HADHA
Evidence (PubMed): 1550553
Leads on, in another pathway, to: Decanoyl-CoA+FAD => trans-Dec-2-enoyl-CoA+FADH2 (in Beta oxidation of decanoyl-CoA to octanoyl-CoA-CoA)

Participating genes (5): Acadl, Echs1, Hadh, Hadha, Hadhb